L-leucine biosynthesis in Sporothrix brasiliensis 5110

Class: Amino-acid biosynthesis. Proteins placed by automatic annotation (unreviewed entries).

Sub-pathway: L-leucine from 3-methyl-2-oxobutanoate
Step 2 of 4: 3-isopropylmalate dehydratase (EC 4.2.1.33). Genes: SPBR_05614 (A0A0C2FSH3)
  (2R,3S)-3-isopropylmalate = (2S)-2-isopropylmalate [RHEA:32287]
Step 3 of 4: 3-isopropylmalate dehydrogenase (EC 1.1.1.85). Genes: SPBR_00587 (A0A0C2EVL7), SPBR_03785 (A0A0C2FV14)
  (2R,3S)-3-isopropylmalate + NAD(+) = 4-methyl-2-oxopentanoate + CO2 + NADH [RHEA:32271]
